Quorum sensing - Litorimonas sp. RW-G-Af-16
KEGG pathway lij02024
Organism: Litorimonas sp. RW-G-Af-16 (Prokaryotes > Bacteria > Alphaproteobacteria > Litorimonas)
Projected from a reference pathway through KEGG orthologs, so not all of it need apply to this organism.
Only part of this genome's gene assignments is listed here.
Class: Cellular Processes > Cellular community - prokaryotes

Quorum sensing (QS) is a regulatory system that allows bacteria to share information about cell density and adjust gene expression accordingly. All QS bacteria produce and release chemical signal molecules called autoinducers (AIs) that increase in concentration as a function of cell density. The most commonly studied AIs belong to one of the following three categories: acylated homoserine lactones, also referred to as AI-1, used by Gram-negative bacteria; peptide signals, used by Gram-positive bacteria; and AI-2, used by both Gram-negative and Gram-positive bacteria. QS can be divided into at least 4 steps: production of AIs by the bacterial cell; release of AIs, either actively or passively, into the surrounding environment; recognition of AIs by specific receptors; and leading to changes in gene regulation once they exceed a threshold concentration. The processes controlled by QS include virulence, competence, conjugation, antibiotic production, motility, sporulation, and biofilm formation.

Genes:
secG (ACJ3XI_04335): preprotein translocase subunit SecG [K03075]
ACJ3XI_11665: transcriptional repressor [K09823]
